Isopentenyl diphosphate biosynthesis via DXP pathway in Aedoeadaptatus coxii

Class: Isoprenoid biosynthesis. Proteins placed by automatic annotation (unreviewed entries).

Sub-pathway: isopentenyl diphosphate from 1-deoxy-D-xylulose 5-phosphate
Step 2 of 6: 2-C-methyl-D-erythritol 4-phosphate cytidylyltransferase (EC 2.7.7.60). Genes: ispD (HMPREF1863_01551, A0A134ABE7)
  2-C-methyl-D-erythritol 4-phosphate + CTP + H(+) = 4-CDP-2-C-methyl-D-erythritol + diphosphate [RHEA:13429]
Step 3 of 6: 4-(cytidine 5'-diphospho)-2-C-methyl-D-erythritol kinase (EC 2.7.1.148). Genes: ispE (HMPREF1863_01340, A0A134AD14)
  4-CDP-2-C-methyl-D-erythritol + ATP = 4-CDP-2-C-methyl-D-erythritol 2-phosphate + ADP + H(+) [RHEA:18437]
Step 4 of 6: 2-C-methyl-D-erythritol 2,4-cyclodiphosphate synthase (EC 4.6.1.12). Genes: ispF (HMPREF1863_01552, A0A134ABF3)
  4-CDP-2-C-methyl-D-erythritol 2-phosphate = 2-C-methyl-D-erythritol 2,4-cyclic diphosphate + CMP [RHEA:23864]
Step 5 of 6: (E)-4-hydroxy-3-methylbut-2-enyl-diphosphate synthase (flavodoxin) (EC 1.17.7.3). Genes: ispG (HMPREF1863_01594, A0A134ABK2)
  (2E)-4-hydroxy-3-methylbut-2-enyl diphosphate + oxidized [flavodoxin] + H2O + 2 H(+) = 2-C-methyl-D-erythritol 2,4-cyclic diphosphate + reduced [flavodoxin] [RHEA:43604]
Step 6 of 6: 4-hydroxy-3-methylbut-2-enyl diphosphate reductase (EC 1.17.7.4). Genes: ispH (HMPREF1863_01641, A0A134ABP0)
  dimethylallyl diphosphate + 2 oxidized [2Fe-2S]-[ferredoxin] + H2O = (2E)-4-hydroxy-3-methylbut-2-enyl diphosphate + 2 reduced [2Fe-2S]-[ferredoxin] + 2 H(+) [RHEA:24825]
  isopentenyl diphosphate + 2 oxidized [2Fe-2S]-[ferredoxin] + H2O = (2E)-4-hydroxy-3-methylbut-2-enyl diphosphate + 2 reduced [2Fe-2S]-[ferredoxin] + 2 H(+) [RHEA:24488]
